A KEGG organism pathway
Organism: Calditerrivibrio nitroreducens (Prokaryotes > Bacteria > Deferribacterota > Calditerrivibrio)
Derived from the reference map by orthology, which does not show that the pathway is active here.

## Reaction sequence 1
1. Propanoyl-CoA => (S)-Methylmalonyl-CoA. ATP + Propanoyl-CoA + HCO3- <=> ADP + Orthophosphate + (S)-Methylmalonyl-CoA (R01859, EC 6.4.1.3). Catalysed by propionyl-CoA carboxylase beta subunit: Calni_0564.
2. (S)-Methylmalonyl-CoA <=> (R)-Methylmalonyl-CoA. (R)-Methylmalonyl-CoA <=> (S)-Methylmalonyl-CoA (R02765, EC 5.1.99.1). Catalysed by methylmalonyl-CoA/ethylmalonyl-CoA epimerase: Calni_1046.
3. (R)-Methylmalonyl-CoA <=> Succinyl-CoA (R00833, EC 5.4.99.2). Catalysed by methylmalonyl-CoA mutase: Calni_0567.

## Further reactions
  L-Leucine <=> 4-Methyl-2-oxopentanoate. L-Leucine + 2-Oxoglutarate <=> 4-Methyl-2-oxopentanoate + L-Glutamate (R01090, EC 2.6.1.42). Catalysed by branched-chain amino acid aminotransferase: Calni_0961.
  Enzyme N6-(dihydrolipoyl)lysine => Enzyme N6-(lipoyl)lysine. Enzyme N6-(dihydrolipoyl)lysine + NAD+ <=> Enzyme N6-(lipoyl)lysine + NADH + H+ (R07618, EC 1.8.1.4). Catalysed by dihydrolipoyl dehydrogenase: Calni_0875.
  (S)-2-Methylbutanoyl-CoA => 2-Methylbut-2-enoyl-CoA. (S)-2-Methylbutanoyl-CoA + Acceptor <=> 2-Methylbut-2-enoyl-CoA + Reduced acceptor (R03172, EC 1.3.8.1). Catalysed by butyryl-CoA dehydrogenase: Calni_0343.
  2-Methylacetoacetyl-CoA => Propanoyl-CoA + Acetyl-CoA. Propanoyl-CoA + Acetyl-CoA <=> CoA + 2-Methylacetoacetyl-CoA (R00927, EC 2.3.1.16). Catalysed by acetyl-CoA acyltransferase: Calni_0351.
  Acetyl-CoA <=> Acetoacetyl-CoA. 2 Acetyl-CoA <=> CoA + Acetoacetyl-CoA (R00238, EC 2.3.1.16, 2.3.1.9). Catalysed by acetyl-CoA C-acetyltransferase: Calni_1354; acetyl-CoA acyltransferase: Calni_0351.
  2-Methylpropanoyl-CoA => 2-Methylprop-2-enoyl-CoA. 2-Methylpropanoyl-CoA + Acceptor <=> 2-Methylprop-2-enoyl-CoA + Reduced acceptor (R02661, EC 1.3.8.1). Catalysed by butyryl-CoA dehydrogenase: Calni_0343.
  (S)-3-Hydroxyisobutyrate <=> (S)-Methylmalonate semialdehyde. (S)-3-Hydroxyisobutyrate + NAD+ <=> (S)-Methylmalonate semialdehyde + NADH + H+ (R05066, EC 1.1.1.31). Catalysed by 3-hydroxyisobutyrate dehydrogenase: Calni_0288.
  L-Valine <=> 3-Methyl-2-oxobutanoic acid. L-Valine + 2-Oxoglutarate <=> 3-Methyl-2-oxobutanoic acid + L-Glutamate (R01214, EC 2.6.1.42). Catalysed by branched-chain amino acid aminotransferase: Calni_0961.
  L-Isoleucine <=> (S)-3-Methyl-2-oxopentanoic acid. L-Isoleucine + 2-Oxoglutarate <=> (S)-3-Methyl-2-oxopentanoic acid + L-Glutamate (R02199, EC 2.6.1.42). Catalysed by branched-chain amino acid aminotransferase: Calni_0961.

## Other genes on the map
  Calni_1355: 3-oxoacid CoA-transferase,

The pathway described above: Valine, leucine and isoleucine degradation - Calditerrivibrio nitroreducens
KEGG pathway cni00280
Class: Metabolism > Amino acid metabolism
